Organism: Lotus japonicus
Source: MapMan bin assignment (PLAZA 5.0)

Genes assigned to this bin (1):
- Lj4g0012322

MapMan bin: Protein homeostasis > ubiquitin-proteasome system > ubiquitin-fold protein deconjugation > RUB deconjugation > deneddylase activities > hydrolase (UCH3)
Identifier: 19.2.3.3.2.2
Parent bin: Protein homeostasis > ubiquitin-proteasome system > ubiquitin-fold protein deconjugation > RUB deconjugation > deneddylase activities
